Organism: Atrichornis clamosus. Proteins placed by automatic annotation (unreviewed entries).

Sub-pathway: (S)-lactate from pyruvate
Step 1 of 1: L-lactate dehydrogenase (EC 1.1.1.27). Genes: Ldha (ATRCLA_R12556, A0A852NM07), Ldhb (ATRCLA_R01536, A0A852P2L1)
  (S)-lactate + NAD(+) = pyruvate + NADH + H(+) [RHEA:23444]

Pathway: pyruvate fermentation to lactate (fermentation) in Atrichornis clamosus.
